Pathway: Cobalamin transport and metabolism - Amycolatopsis nalaikhensis
KEGG pathway anw04980
Organism: Amycolatopsis nalaikhensis (Prokaryotes > Bacteria > Actinomycetota > Amycolatopsis)
Derived from the reference map by orthology, which does not show that the pathway is active here.
Only part of this genome's gene assignments is listed here.
Class: Organismal Systems > Digestive system

[Interactions and regulation (reference wiring, genes placed by orthology)]
  Cobamide coenzyme binds meaB.

[Genes]
  metH (QP939_38010): 5-methyltetrahydrofolate--homocysteine methyltransferase [K00548; EC 2.1.1.13]
  metH (QP939_39340): 5-methyltetrahydrofolate--homocysteine methyltransferase [K00548; EC 2.1.1.13]
  meaB (QP939_03005): GTPase [K07588; EC 3.6.5.-]
  meaB (QP939_07985): GTPase [K07588; EC 3.6.5.-]
